MapMan bin: Amino acid metabolism > biosynthesis > glutamate family > histidine
Species: Erigeron canadensis
Database: MapMan bin assignment (PLAZA 5.0)
Identifier: 4.1.1.2
Parent bin: Amino acid metabolism > biosynthesis > glutamate family
Child terms with annotated genes: Amino acid metabolism > biosynthesis > glutamate family > histidine > ribose-phosphate diphosphokinase (3); Amino acid metabolism > biosynthesis > glutamate family > histidine > ATP phosphoribosyl transferase (2); Amino acid metabolism > biosynthesis > glutamate family > histidine > bifunctional phosphoribosyl-ATP diphosphatase and phosphoribosyl-AMP cyclohydrolase (1); Amino acid metabolism > biosynthesis > glutamate family > histidine > phosphoribosyl-formimino-AICAR-phosphate isomerase (2); Amino acid metabolism > biosynthesis > glutamate family > histidine > imidazoleglycerol-phosphate synthase (1); Amino acid metabolism > biosynthesis > glutamate family > histidine > imidazoleglycerol-phosphate dehydratase (1); Amino acid metabolism > biosynthesis > glutamate family > histidine > histidinol-phosphate aminotransferase (1); Amino acid metabolism > biosynthesis > glutamate family > histidine > histidinol-phosphate phosphatase (1); Amino acid metabolism > biosynthesis > glutamate family > histidine > histidinol dehydrogenase (1)

Amino acid metabolism > biosynthesis > glutamate family > histidine > ribose-phosphate diphosphokinase (3):
- ECA234G0826
- ECA233G4779
- ECA233G0836

Amino acid metabolism > biosynthesis > glutamate family > histidine > ATP phosphoribosyl transferase (2):
ECA240G1415, ECA236G0695

Amino acid metabolism > biosynthesis > glutamate family > histidine > bifunctional phosphoribosyl-ATP diphosphatase and phosphoribosyl-AMP cyclohydrolase (1):
ECA232G0163

Amino acid metabolism > biosynthesis > glutamate family > histidine > phosphoribosyl-formimino-AICAR-phosphate isomerase (2):
ECA233G4866 ECA248G0038

Amino acid metabolism > biosynthesis > glutamate family > histidine > imidazoleglycerol-phosphate synthase (1):
ECA246G3742

Amino acid metabolism > biosynthesis > glutamate family > histidine > imidazoleglycerol-phosphate dehydratase (1):
- ECA238G3454

Amino acid metabolism > biosynthesis > glutamate family > histidine > histidinol-phosphate aminotransferase (1):
ECA236G1055

Amino acid metabolism > biosynthesis > glutamate family > histidine > histidinol-phosphate phosphatase (1):
ECA240G1659

Amino acid metabolism > biosynthesis > glutamate family > histidine > histidinol dehydrogenase (1):
- ECA238G2995
